MapMan bin: Solute transport > carrier-mediated transport > DMT superfamily > NST-TPT group > nucleotide sugar transporter (URGT/UXT)
Species: Aquilegia oxysepala
Database: MapMan bin assignment (PLAZA 5.0)
Identifier: 24.2.1.1.3
Parent bin: Solute transport > carrier-mediated transport > DMT superfamily > NST-TPT group

Genes assigned to this bin (5):
Aqoxy5G00916 Aqoxy3G04354 Aqoxy4G02385 Aqoxy1G01221 Aqoxy6G00410
